Organism: Rosellinia necatrix. Proteins placed by automatic annotation (unreviewed entries).

Sub-pathway: L-histidine from 5-phospho-alpha-D-ribose 1-diphosphate
Step 1 of 9: ATP phosphoribosyltransferase (EC 2.4.2.17). Genes: SAMD00023353_0303110 (A0A1W2TDV2)
  1-(5-phospho-beta-D-ribosyl)-ATP + diphosphate = 5-phospho-alpha-D-ribose 1-diphosphate + ATP [RHEA:18473]
Step 3 of 9: phosphoribosyl-AMP cyclohydrolase (EC 3.5.4.19); phosphoribosyl-ATP diphosphatase (EC 3.6.1.31); histidinol dehydrogenase (EC 1.1.1.23). Genes: SAMD00023353_1000830 (A0A1W2TBW9)
  1-(5-phospho-beta-D-ribosyl)-5'-AMP + H2O = 1-(5-phospho-beta-D-ribosyl)-5-[(5-phospho-beta-D-ribosylamino)methylideneamino]imidazole-4-carboxamide [RHEA:20049]
  1-(5-phospho-beta-D-ribosyl)-ATP + H2O = 1-(5-phospho-beta-D-ribosyl)-5'-AMP + diphosphate + H(+) [RHEA:22828]
  L-histidinol + 2 NAD(+) + H2O = L-histidine + 2 NADH + 3 H(+) [RHEA:20641]
Step 4 of 9: 1-(5-phosphoribosyl)-5-[(5-phosphoribosylamino)methylideneamino]imidazole-4-carboxamide isomerase (EC 5.3.1.16). Genes: SAMD00023353_2600380 (A0A1W2THB9)
  1-(5-phospho-beta-D-ribosyl)-5-[(5-phospho-beta-D-ribosylamino)methylideneamino]imidazole-4-carboxamide = 5-[(5-phospho-1-deoxy-D-ribulos-1-ylimino)methylamino]-1-(5-phospho-beta-D-ribosyl)imidazole-4-carboxamide [RHEA:15469]
Step 5 of 9: imidazole glycerol-phosphate synthase (EC 4.3.2.10); glutaminase (EC 3.5.1.2). Genes: SAMD00023353_3800900 (A0A1W2TMK5)
  5-[(5-phospho-1-deoxy-D-ribulos-1-ylimino)methylamino]-1-(5-phospho-beta-D-ribosyl)imidazole-4-carboxamide + L-glutamine = D-erythro-1-(imidazol-4-yl)glycerol 3-phosphate + 5-amino-1-(5-phospho-beta-D-ribosyl)imidazole-4-carboxamide + L-glutamate + H(+) [RHEA:24793]
  L-glutamine + H2O = L-glutamate + NH4(+) [RHEA:15889]
Step 6 of 9: imidazoleglycerol-phosphate dehydratase (EC 4.2.1.19). Genes: A0A1S7ULC4
  D-erythro-1-(imidazol-4-yl)glycerol 3-phosphate = 3-(imidazol-4-yl)-2-oxopropyl phosphate + H2O [RHEA:11040]
Step 8 of 9: histidinol-phosphatase (EC 3.1.3.15). Genes: SAMD00023353_0800880 (A0A1W2TAX4)
  L-histidinol phosphate + H2O = L-histidinol + phosphate [RHEA:14465]

Pathway: L-histidine biosynthesis (amino-acid biosynthesis) in Rosellinia necatrix.
